Carbohydrate-active enzymes of one genome, by CAZy family (locus or protein name [GenBank protein]).
Glycoside Hydrolases (GH) in 25 proteins; GlycosylTransferases (GT) in 51 proteins; Carbohydrate Esterases (CE) in 4 proteins; Carbohydrate-Binding Modules (CBM) in 4 proteins

GH1
  K4L01_04030 [UWR89313.1]
GH3
  K4L01_05685 (NagZ) [UWR89626.1]
GH13
  K4L01_04055 [UWR89318.1]
GH16
  K4L01_19555 [UWR90601.1]
GH18+CE4+GT2
  K4L01_15165 [UWR88077.1]
GH23
  K4L01_18585 [UWR90442.1]
  K4L01_03005 [UWR89117.1]
  K4L01_14040 [UWR90347.1]
  K4L01_09235 [UWR86969.1]
  K4L01_17810 [UWR90444.1]
  K4L01_07230 [UWR89915.1]
GH24
  K4L01_09400 [UWR86998.1]
GH25
  K4L01_14545 [UWR87963.1]
GH36
  K4L01_03800 [UWR89271.1]
GH42
  K4L01_03770 [UWR89265.1]
GH103
  K4L01_18895 [UWR90656.1]
  K4L01_18955 [UWR90667.1]
  K4L01_00350 [UWR88621.1]
  K4L01_17765 [UWR88553.1]
  K4L01_06415 [UWR89763.1]
GH108
  K4L01_08645 [UWR90182.1]
GH186
  K4L01_06320 [UWR89744.1]
GH188
  K4L01_06695 [UWR89818.1]
GHnc
  K4L01_16170 [UWR88260.1]
  K4L01_17395 [UWR90370.1]
GT1
  K4L01_02105 [UWR88950.1]
  K4L01_02125 [UWR88954.1]
GT2
  K4L01_18625 [UWR90695.1]
  K4L01_08390 [UWR90134.1]
  K4L01_18620 [UWR90603.1]
  K4L01_13355 [UWR87740.1]
  K4L01_19745 [UWR90711.1]
  K4L01_02620 [UWR89044.1]
  K4L01_01070 [UWR88755.1]
  K4L01_06315 (MdoH) [UWR89743.1]
  K4L01_02570 [UWR89034.1]
  K4L01_03245 [UWR89164.1]
  K4L01_02595 [UWR89039.1]
  K4L01_19715 [UWR90706.1]
  K4L01_02615 [UWR89043.1]
GT4
  K4L01_19710 [UWR90705.1]
  K4L01_19805 [UWR90723.1]
  K4L01_02120 [UWR88953.1]
  K4L01_02115 (fragment) [UWR88952.1]
  K4L01_05185 [UWR89531.1]
  K4L01_02565 [UWR89033.1]
GT11
  K4L01_16045 [UWR90359.1]
GT14
  K4L01_17515 [UWR88509.1]
  K4L01_14325 [UWR87920.1]
GT19
  K4L01_07325 (LpxB) [UWR89934.1]
GT25
  K4L01_16020 [UWR88232.1]
GT26
  K4L01_02610 [UWR89042.1]
GT28
  K4L01_04905 [UWR89475.1]
GT30
  K4L01_16265 [UWR88279.1]
  K4L01_05190 [UWR89532.1]
GT32+GTnc
  K4L01_11250 [UWR87347.1]
GT41
  K4L01_00620 [UWR88673.1]
  K4L01_08785 [UWR90210.1]
  K4L01_07875 [UWR90038.1]
GT51
  K4L01_15460 (PbpC) [UWR88134.1]
  K4L01_14260 [UWR87907.1]
  K4L01_10165 [UWR87145.1]
  K4L01_17595 (MtgA) [UWR88522.1]
GT107+GT107
  K4L01_04550 [UWR89410.1]
GT119
  K4L01_12700 (RodA) [UWR87612.1]
  K4L01_04900 (FtsW) [UWR89474.1]
GTnc
  K4L01_18630 [UWR90604.1]
  K4L01_19340 [UWR90700.1]
  K4L01_11255 [UWR87348.1]
  K4L01_11965 [UWR87481.1]
  K4L01_05565 [UWR89605.1]
  K4L01_16775 [UWR90365.1]
  K4L01_06055 [UWR89691.1]
  K4L01_17510 [UWR88508.1]
CE4
  K4L01_02655 (PuuE) [UWR89051.1]
CE9
  K4L01_13370 (NagA) [UWR87743.1]
CE11
  K4L01_04950 (LpxC) [UWR89484.1]
CBM50
  K4L01_09700 [UWR87053.1]
  K4L01_00050 [UWR88568.1]
  K4L01_00045 [UWR88567.1]
CBM50+CBM50
  K4L01_05475 [UWR89588.1]

The entry described above is Phaeobacter inhibens M636.